EMBL GEMs Scytonema hofmanni UTEX 2349: Tyrosine, Tryptophan, and Phenylalanine Metabolism
Organism: Scytonema hofmanni UTEX 2349
18 reactions and 33 genes.
The model file names no subsystems; reactions are grouped by the subsystem or pathway that their identifiers have in BiGG, VMH, KEGG or MetaCyc, so a group may be only a fragment of its pathway.

- D-Erythrose 4-phosphate + H2O + Phosphoenolpyruvate → 2-Dehydro-3-deoxy-D-arabino-heptonate 7-phosphate + Phosphate in the cytosol. 3-deoxy-D-arabino-heptulosonate 7-phosphate synthetase (EC 2.5.1.54), encoded by WP_029633171.1 or WP_029633180.1 or WP_029635207.1.
- 2-Dehydro-3-deoxy-D-arabino-heptonate 7-phosphate → 3-Dehydroquinate + Phosphate in the cytosol. 3-dehydroquinate synthase (EC 4.2.3.4), encoded by WP_029634895.1 or WP_029636281.1 or WP_051502905.1.
- 3-Dehydroquinate → 3-Dehydroshikimate + H2O in the cytosol. 3-dehydroquinate dehydratase, irreversible (EC 4.2.1.10), encoded by WP_029637306.1 or WP_084763294.1.
- 3-Dehydroshikimate + H+ + NADPH ⇌ NADP+ + Shikimate in the cytosol. Shikimate dehydrogenase (EC 1.1.1.282), encoded by WP_029634357.1.
- ATP + Shikimate → ADP + H+ + Shikimate 5-phosphate in the cytosol. Shikimate kinase (EC 2.7.1.71), encoded by WP_038296294.1.
- Phosphoenolpyruvate + Shikimate 5-phosphate ⇌ 5-O-(1-Carboxyvinyl)-3-phosphoshikimate + Phosphate in the cytosol. 3-phosphoshikimate 1-carboxyvinyltransferase (EC 2.5.1.19), encoded by WP_038296317.1.
- 5-O-(1-Carboxyvinyl)-3-phosphoshikimate → Chorismate + Phosphate in the cytosol. Chorismate synthase (EC 4.2.3.5), encoded by WP_029632849.1.
- Chorismate + L-Glutamine → Anthranilate + L-Glutamate + H+ + Pyruvate in the cytosol. Anthranilate synthase (EC 4.1.3.27), encoded by WP_029633135.1 or (WP_029633135.1 and WP_029633533.1) or (WP_029633135.1 and WP_029637179.1) or (WP_029633135.1 and WP_084763405.1).
- Anthranilate + 5-Phospho-alpha-D-ribose 1-diphosphate → Diphosphate + N-(5-Phospho-D-ribosyl)anthranilate in the cytosol. Anthranilate phosphoribosyltransferase (EC 2.4.2.18), encoded by WP_029632359.1 or WP_029633135.1 or WP_029638419.1.
- N-(5-Phospho-D-ribosyl)anthranilate → 1-(2-Carboxyphenylamino)-1-deoxy-D-ribulose 5-phosphate in the cytosol. Phosphoribosylanthranilate isomerase (irreversible) (EC 5.3.1.24), encoded by WP_029633248.1.
- 1-(2-Carboxyphenylamino)-1-deoxy-D-ribulose 5-phosphate + H+ → C'-(3-Indolyl)-glycerol 3-phosphate + CO2 + H2O in the cytosol. Indole-3-glycerol-phosphate synthase (EC 4.1.1.48), encoded by WP_029637547.1.
- C'-(3-Indolyl)-glycerol 3-phosphate + L-Serine → Glyceraldehyde 3-phosphate + H2O + L-Tryptophan in the cytosol. Tryptophan synthase (indoleglycerol phosphate) (EC 4.2.1.20), encoded by WP_029633535.1 and WP_051502906.1.
- 2-Oxoglutarate + L-Phenylalanine ⇌ L-Glutamate + Phenylpyruvate in the cytosol. Phenylalanine transaminase (EC 2.6.1.9), encoded by WP_029631840.1 or WP_029632125.1 or WP_029632678.1 or WP_029635032.1 or WP_029636571.1 or WP_051502780.1 or WP_051503131.1.
- 2-Oxoglutarate + L-Tyrosine ⇌ 3-(4-Hydroxyphenyl)pyruvate + L-Glutamate in the cytosol. Tyrosine transaminase (EC 2.6.1.1, 2.6.1.5, 2.6.1.57), encoded by WP_029631840.1 or WP_029632125.1 or WP_029632678.1 or WP_029635032.1 or WP_029636571.1 or WP_051502780.1.
- Chorismate → Prephenate in the cytosol. Chorismate mutase (EC 5.4.99.5), encoded by WP_029635207.1 or WP_051502904.1 or WP_051502930.1.
- NAD+ + Prephenate → 3-(4-Hydroxyphenyl)pyruvate + CO2 + NADH in the cytosol. Prephenate dehydrogenase (EC 1.3.1.12), encoded by WP_029633167.1 or WP_051502904.1.
- H+ + Prephenate → CO2 + H2O + Phenylpyruvate in the cytosol. Prephenate dehydratase (EC 4.2.1.91), encoded by WP_029633218.1.
- CoA + Indolepyruvate + Ferredoxin (oxidized form 4:2) ⇌ CO2 + H+ + Ferredoxin (reduced form 4:2) + S-2-(indol-3-yl)acetyl-CoA in the cytosol. Indolepyruvate ferredoxin oxidoreductase, no gene assigned.